One subsystem of AGORA2 Gemmiger formicilis ATCC 27749, a genome-scale metabolic model of Gemmiger formicilis ATCC 27749, version 2.01: 27 reactions and 27 genes.
Reactions are grouped by the subsystem they have in other AGORA2 strains.

- H2O + Salicin 6-phosphate => 2-(Hydroxymethyl)phenol + D-Glucose 6-phosphate in the cytoplasm. 6-phospho-beta-glucosidase (EC 3.2.1.86), encoded by B5D32_RS10870 or B5D32_RS13715 or B5D32_RS13725.
- D-Glucose 6-phosphate <=> beta-D-glucose 6-phosphate in the cytoplasm. alpha-D-Glucose 6-phosphate ketol-isomerase (EC 5.3.1.9), encoded by B5D32_RS03280.
- beta-D-glucose 6-phosphate <=> D-Fructose 6-phosphate in the cytoplasm. beta-D-Glucose 6-phosphate ketol-isomerase (EC 5.3.1.9), encoded by B5D32_RS03280.
- ATP + D-Fructose 6-phosphate => ADP + D-Fructose 1,6-bisphosphate + H+ in the cytoplasm. Phosphofructokinase (EC 2.7.1.11), encoded by B5D32_RS04275 or B5D32_RS10695.
- D-Fructose 1,6-bisphosphate <=> Dihydroxyacetone phosphate + Glyceraldehyde 3-phosphate in the cytoplasm. Fructose-Bisphosphate Aldolase (EC 4.1.2.13), encoded by B5D32_RS06635.
- Dihydroxyacetone phosphate <=> Glyceraldehyde 3-phosphate in the cytoplasm. Triose-Phosphate Isomerase (EC 5.3.1.1), encoded by B5D32_RS07715.
- Glyceraldehyde 3-phosphate + NAD+ + phosphate <=> 3-Phospho-D-glyceroyl phosphate + H+ + NADH in the cytoplasm. Glyceraldehyde-3-Phosphate Dehydrogenase (EC 1.2.1.12, 1.2.1.59), encoded by B5D32_RS08165.
- 3-Phospho-D-glyceroyl phosphate + H2O => 3-Phospho-D-glycerate + H+ + phosphate in the cytoplasm. Acylphosphatase (EC 3.6.1.7), encoded by B5D32_RS07005.
- 3-Phospho-D-glycerate + ATP <=> 3-Phospho-D-glyceroyl phosphate + ADP in the cytoplasm. Phosphoglycerate Kinase (EC 2.7.2.3), encoded by B5D32_RS07720.
- D-Glycerate 2-phosphate <=> 3-Phospho-D-glycerate in the cytoplasm. Phosphoglycerate Mutase (EC 5.4.2.1, 5.4.2.11, 5.4.2.12), encoded by B5D32_RS08910 or B5D32_RS07710.
- D-Fructose 1,6-bisphosphate + H2O => D-Fructose 6-phosphate + phosphate in the cytoplasm. Fructose-Bisphosphatase (EC 3.1.3.11), encoded by B5D32_RS01580.
- D-Glucose 6-phosphate <=> D-Fructose 6-phosphate in the cytoplasm. Glucose-6-Phosphate Isomerase (EC 5.3.1.9), encoded by B5D32_RS03280.
- beta D-Glucose 1-phosphate <=> beta-D-glucose 6-phosphate in the cytoplasm. phosphoglucomutase (EC 5.4.2.2), encoded by B5D32_RS04560.
- H2O + Salicin 6-phosphate => 2-(Hydroxymethyl)phenol + beta-D-glucose 6-phosphate in the cytoplasm. Salicin 6 phosphate glucohydrolase (EC 3.2.1.86), encoded by B5D32_RS10870 or B5D32_RS13725 or B5D32_RS13715.
- Arbutin 6-phosphate + H2O => D-Glucose 6-phosphate + Hydroquinone in the cytoplasm. Arbutin 6-phosphate glucohydrolase (EC 3.2.1.86), encoded by B5D32_RS13725 or B5D32_RS13715 or B5D32_RS10870.
- Arbutin 6-phosphate + H2O => beta-D-glucose 6-phosphate + Hydroquinone in the cytoplasm. Arbutin 6-phosphate glucohydrolase (EC 3.2.1.86), encoded by B5D32_RS13715 or B5D32_RS13725 or B5D32_RS10870.
- 6-Phospho-beta-D-glucosyl-(1,4)-D-glucose + H2O => D-Glucose 6-phosphate + D-glucose in the cytoplasm. 6-phospho-beta-glucosidase (EC 3.2.1.86), encoded by B5D32_RS13715 or B5D32_RS13725 or B5D32_RS10870.
- beta D-glucose <=> D-glucose in the cytoplasm. aldose 1-epimerase (glucose), reversible (EC 5.1.3.3), encoded by B5D32_RS01345 or B5D32_RS02595.
- ATP + D-glucose => ADP + D-Glucose 6-phosphate + H+ in the cytoplasm. Hexokinase (D-Glucose:ATP) (EC 2.7.1.1, 2.7.1.2), encoded by B5D32_RS13895 or B5D32_RS04300 or B5D32_RS09360.
- D-Glycerate 2-phosphate <=> H2O + Phosphoenolpyruvate in the cytoplasm. Enolase (EC 4.2.1.11), encoded by B5D32_RS11375.
- ADP + H+ + Phosphoenolpyruvate => ATP + Pyruvate in the cytoplasm. Pyruvate Kinase (EC 2.7.1.40), encoded by B5D32_RS03390.
- L-lactate + NAD+ <=> H+ + NADH + Pyruvate in the cytoplasm. L-Lactate Dehydrogenase (EC 1.1.1.27), encoded by B5D32_RS07195.
- ATP + phosphate + Pyruvate => AMP + H+ + Phosphoenolpyruvate + Diphosphate in the cytoplasm. Pyruvate,phosphate dikinase. (EC 2.7.9.1), encoded by B5D32_RS02515.
- ATP + D-Fructose 1-phosphate => ADP + D-Fructose 1,6-bisphosphate + H+ in the cytoplasm. fructose-1-phosphate kinase (EC 2.7.1.56), encoded by B5D32_RS10680 and unknown gene.
- ATP + D-Glucose 1-phosphate + H+ => ADP alpha-D-glucoside(2-) + Diphosphate in the cytoplasm. glucose-1-phosphate adenylyltransferase (EC 2.7.7.27), encoded by B5D32_RS06145 and B5D32_RS06140.
- ATP + beta D-glucose => ADP + beta-D-glucose 6-phosphate + H+ in the cytoplasm. ATPD-glucose 6-phosphotransferase (EC 2.7.1.1), encoded by B5D32_RS09360 or B5D32_RS13895 or B5D32_RS04300.
- ATP + D-Tagatose 6-phosphate => ADP + H+ + D-Tagatose 1,6-biphosphate in the cytoplasm. Phosphofructokinase (EC 2.7.1.11), encoded by (unknown gene and B5D32_RS10680) or B5D32_RS10695 or B5D32_RS04275.

Subsystem: Glycolysis/gluconeogenesis